L-phenylalanine degradation in Flavobacterium cutihirudinis

Class: Amino-acid degradation. Proteins placed by automatic annotation (unreviewed entries).

Other members. Genes: BD847_0690 (A0A3D9G0M5)
